Folate biosynthesis in Mariniplasma anaerobium
Subsystem of Mariniplasma_anaerobium (FreilichLab/Supplementary_methanogenesis), a genome-scale metabolic model of Mariniplasma anaerobium. It holds 10 reactions and 3 genes.
The model file names no subsystems; reactions are grouped by the subsystem or pathway that their identifiers have in BiGG, VMH, KEGG or MetaCyc, so a group may be only a fragment of its pathway.

- H2O + GTP => Formamidopyrimidine nucleoside triphosphate in the cytosol_0. GTP 8 9 hydrolase (EC 3.5.4.16), encoded by fig_6666666_941704_peg_1617.
- H2O + Formamidopyrimidine nucleoside triphosphate <=> Formate + H+ + 2,5-Diaminopyrimidine nucleoside triphosphate in the cytosol_0. formamidopyrimidine nucleoside triphosphate amidohydrolase (EC 3.5.4.16), encoded by fig_6666666_941704_peg_1617.
- 2,5-Diaminopyrimidine nucleoside triphosphate <=> 2,5-Diamino-6-(5'-triphosphoryl-3',4'-trihydroxy-2'-oxopentyl)- amino-4-oxopyrimidine in the cytosol_0. 2 5 Diaminopyrimidine nucleoside triphosphate mutase (EC 3.5.4.16), encoded by fig_6666666_941704_peg_1617.
- 2,5-Diamino-6-(5'-triphosphoryl-3',4'-trihydroxy-2'-oxopentyl)- amino-4-oxopyrimidine => H2O + 7,8-Dihydroneopterin 3'-triphosphate in the cytosol_0. 2 Amino 4 hydroxy 6 erythro 1 2 3 trihydroxypropyl dihydropteridine triphosphate hydrolase (EC 3.5.4.16), encoded by fig_6666666_941704_peg_1617.
- 3 H2O + 7,8-Dihydroneopterin 3'-triphosphate => 3 Phosphate + 3 H+ + Dihydroneopterin in the cytosol_0. 2 Amino 4 hydroxy 6 erythro 1 2 3 trihydroxypropyl dihydropteridine triphosphate phosphohydrolase alkaline optimum (EC 3.1.3.1), no gene assigned.
- Dihydroneopterin => Glycolaldehyde + 6-hydroxymethyl dihydropterin in the cytosol_0. 2 amino 4 hydroxy 6 D erythro 1 2 3 trihydroxypropyl 7 8 dihydropteridine glycolaldehyde lyase (EC 4.1.2.25), no gene assigned.
- 6-hydroxymethyl dihydropterin + ABEE <=> H2O + Dihydropteroate in the cytosol_0. 2 amino 4 hydroxy 6 hydroxymethyl 7 8 dihydropteridine 4 aminobenzoate 2 amino 4 hydroxydihydropteridine 6 methenyltransferase (EC 2.5.1.15), encoded by fig_6666666_941704_peg_373.
- Dihydropteroate + L-Glutamate + ATP => Dihydrofolate + ADP + Phosphate + H+ in the cytosol_0. 7,8-dihydropteroate:L-glutamate ligase (ADP-forming) (EC 6.3.2.12, 6.3.2.17), encoded by fig_6666666_941704_peg_948.
- ABEE + 2-Amino-4-hydroxy-6-hydroxymethyl-7-8-dihydropteridinediphosphate => Dihydropteroate + PPi in the cytosol_0. 2 amino 4 hydroxy 6 hydroxymethyl 7 8 dihydropteridine diphosphate 4 aminobenzoate 2 amino 4 hydroxydihydropteridine 6 methenyltransferase (EC 2.5.1.15), encoded by fig_6666666_941704_peg_373.
- Tetrahydrofolate + L-Glutamate + ATP => ADP + Phosphate + THF-L-glutamate + H+ in the cytosol_0. Tetrahydrofolate:L-glutamate gamma-ligase (ADP-forming) (EC 6.3.2.17), encoded by fig_6666666_941704_peg_948.